FAD biosynthesis in Bacillus manliponensis

Class: Cofactor biosynthesis. Proteins placed by automatic annotation (unreviewed entries).

Sub-pathway: FAD from FMN
Step 1 of 1: FAD synthase (EC 2.7.7.2). Genes: BAMA_19925 (A0A073K0K6)
  FMN + ATP + H(+) = FAD + diphosphate [RHEA:17237]
Step 1 of 1: FAD synthase (EC 2.7.7.2); riboflavin kinase (EC 2.7.1.26). Genes: BAMA_08400 (A0A073K0F5)
  FMN + ATP + H(+) = FAD + diphosphate [RHEA:17237]
  riboflavin + ATP = FMN + ADP + H(+) [RHEA:14357]
